Organism: Leptolyngbya iicbica LK. Proteins placed by automatic annotation (unreviewed entries).

Sub-pathway: UDP-N-acetyl-alpha-D-glucosamine from N-acetyl-alpha-D-glucosamine 1-phosphate
Step 1 of 1: UDP-N-acetylglucosamine diphosphorylase (EC 2.7.7.23); glucosamine-1-phosphate N-acetyltransferase (EC 2.3.1.157). Genes: glmU (DYY88_13955, A0A4Q7EAX6)
  N-acetyl-alpha-D-glucosamine 1-phosphate + UTP + H(+) = UDP-N-acetyl-alpha-D-glucosamine + diphosphate [RHEA:13509]
  alpha-D-glucosamine 1-phosphate + acetyl-CoA = N-acetyl-alpha-D-glucosamine 1-phosphate + CoA + H(+) [RHEA:13725]

Pathway: UDP-N-acetyl-alpha-D-glucosamine biosynthesis (nucleotide-sugar biosynthesis) in Leptolyngbya iicbica LK.
